BRSK1
Organism: Homo sapiens
Modification: phosphorylation
Evidence: text mining, prediction, high-throughput screens or automatic expansion of pathway diagrams; not curated as such by hand; the effect may be indirect
Protein name: Serine/threonine-protein kinase BRSK1

Proteins and sites reported downstream:
1. MAPT: Ser579 [NCI-PID, REACH, Sparser; PMID 15705853, 17482548, 23583109, 27768972]